Lipid metabolism > phytosterol biosynthesis > plant sterol pathway > sterol C-22 desaturase
Lactuca sativa, MapMan bin assignment (PLAZA 5.0)

Identifier: 5.5.1.9
Parent bin: Lipid metabolism > phytosterol biosynthesis > plant sterol pathway

Genes assigned to this bin (1):
- Lsat_1_v5_gn_7_30060
